# Protein homeostasis > ubiquitin-proteasome system > N-degron pathways > Arg/N-degron pathway > N-terminal modification > arginyl-tRNA-protein transferase (ATE)

Organism: Oryza brachyantha
Source: MapMan bin assignment (PLAZA 5.0)

Genes assigned to this bin (1):
- LOC102705074 (arginyl-tRNA--protein transferase 2-like)

Identifier: 19.2.1.2.1.2
Parent bin: Protein homeostasis > ubiquitin-proteasome system > N-degron pathways > Arg/N-degron pathway > N-terminal modification
